Organism: Leptospira idonii. Proteins placed by automatic annotation (unreviewed entries).

Sub-pathway: UDP-alpha-D-glucuronate from UDP-alpha-D-glucose
Step 1 of 1: UDP-glucose 6-dehydrogenase (EC 1.1.1.22). Genes: EHS15_09810 (A0A4R9M0A1)
  UDP-alpha-D-glucose + 2 NAD(+) + H2O = UDP-alpha-D-glucuronate + 2 NADH + 3 H(+) [RHEA:23596]

Pathway: UDP-alpha-D-glucuronate biosynthesis (nucleotide-sugar biosynthesis) in Leptospira idonii.
